# RNA biosynthesis > RNA polymerase II-dependent transcription > transcription initiation > TFIIf basal transcription factor heterodimer

Organism: Durio zibethinus
Source: MapMan bin assignment (PLAZA 5.0)

RNA biosynthesis > RNA polymerase II-dependent transcription > transcription initiation > TFIIf basal transcription factor heterodimer > subunit alpha (2):
- Duzib160G0220
- Duzib235G1223

RNA biosynthesis > RNA polymerase II-dependent transcription > transcription initiation > TFIIf basal transcription factor heterodimer > subunit beta (4):
- Duzib041G0666
- Duzib093G1845
- Duzib114G0752
- Duzib116G0790

Identifier: 15.3.3.4
Parent bin: RNA biosynthesis > RNA polymerase II-dependent transcription > transcription initiation
Child terms with annotated genes: RNA biosynthesis > RNA polymerase II-dependent transcription > transcription initiation > TFIIf basal transcription factor heterodimer > subunit alpha (2); RNA biosynthesis > RNA polymerase II-dependent transcription > transcription initiation > TFIIf basal transcription factor heterodimer > subunit beta (4)
